cystic renal dysplasia
Mus musculus, Rat Genome Database disease ontology annotations

A cystic kidney disease characterized by nonsyndromic diffuse cystic dysplasia of the kidneys that has material basis in heterozygous mutation in the BICC1 gene on chromosome 10q21.1. The same mutation maybe found in unaffected parents suggesting incomplete penetrance of the disorder or that additional environmental factors are required for development of the disorder.

Identifier: DOID:0111682
Synonyms: BICC1-RELATED CONDITION; CYSRD; diffuse cystic renal dysplasia; susceptibility to cystic renal dysplasia
Parent terms: is a autosomal dominant disease; is a cystic kidney disease
Evidence codes: ISO sequence orthology

Genes annotated directly (13):
- Bicc1 (BicC family RNA binding protein 1): ISO from ClinVar PMID:21922595 | susceptibility, ISO from OMIM
- Cc2d2a (coiled-coil and C2 domain containing 2A): ISO from ClinVar PMID:16199547
- Cdon (cell adhesion associated, oncogene regulated): ISO from ClinVar
- Cep290 (centrosomal protein 290): ISO from ClinVar PMID:25741868
- Dhcr7 (7-dehydrocholesterol reductase): ISO from ClinVar PMID:11241839
- Dstyk (dual serine/threonine and tyrosine protein kinase): ISO from ClinVar PMID:27657687
- Nf1 (neurofibromin 1): ISO from ClinVar PMID:10712197
- Pkd1 (polycystin 1, transient receptor potential channel interacting): ISO from ClinVar PMID:25741868
- Sox5 (SRY (sex determining region Y)-box 5): ISO from ClinVar
- Tbck (TBC1 domain containing kinase): ISO from ClinVar PMID:16199547
- Tsc2 (TSC complex subunit 2): ISO from ClinVar PMID:25741868
- Wnt4 (WNT family member 4): ISO from ClinVar
- Wt1 (WT1 transcription factor): ISO from ClinVar PMID:28492532
